Protoporphyrin-IX biosynthesis in Luteimonas marina

Class: Porphyrin-containing compound metabolism. Proteins placed by automatic annotation (unreviewed entries).

Sub-pathway: 5-aminolevulinate from L-glutamyl-tRNA(Glu)
Step 1 of 2: glutamyl-tRNA reductase (EC 1.2.1.70). Genes: hemA (FQY83_09825, A0A5C5U207)
  (S)-4-amino-5-oxopentanoate + tRNA(Glu) + NADP(+) = L-glutamyl-tRNA(Glu) + NADPH + H(+) [RHEA:12344]
Step 2 of 2: glutamate-1-semialdehyde 2,1-aminomutase (EC 5.4.3.8). Genes: hemL (FQY83_15895, A0A5C5TX54)
  (S)-4-amino-5-oxopentanoate = 5-aminolevulinate [RHEA:14265]

Sub-pathway: coproporphyrinogen-III from 5-aminolevulinate
Step 1 of 4: porphobilinogen synthase (EC 4.2.1.24). Genes: hemB (FQY83_05535, A0A5C5UA73)
  2 5-aminolevulinate = porphobilinogen + 2 H2O + H(+) [RHEA:24064]
Step 2 of 4: hydroxymethylbilane synthase (EC 2.5.1.61). Genes: hemC (FQY83_06360, A0A5C5U990)
  4 porphobilinogen + H2O = hydroxymethylbilane + 4 NH4(+) [RHEA:13185]
Step 3 of 4: uroporphyrinogen-III synthase (EC 4.2.1.75). Genes: FQY83_13155 (A0A5C5U0U4)
  hydroxymethylbilane = uroporphyrinogen III + H2O [RHEA:18965]
Step 4 of 4: uroporphyrinogen decarboxylase (EC 4.1.1.37). Genes: hemE (FQY83_07445, A0A5C5U566)
  uroporphyrinogen III + 4 H(+) = coproporphyrinogen III + 4 CO2 [RHEA:19865]

Sub-pathway: protoporphyrinogen-IX from coproporphyrinogen-III (AdoMet route)
Step 1 of 1: coproporphyrinogen dehydrogenase (EC 1.3.98.3). Genes: hemN (FQY83_01285, A0A5C5UCE7)
  coproporphyrinogen III + 2 S-adenosyl-L-methionine = protoporphyrinogen IX + 2 5'-deoxyadenosine + 2 L-methionine + 2 CO2 [RHEA:15425]

Sub-pathway: protoporphyrinogen-IX from coproporphyrinogen-III (O2 route)
Step 1 of 1: coproporphyrinogen oxidase (EC 1.3.3.3). Genes: hemF (FQY83_06085, A0A5C5UAV4)
  coproporphyrinogen III + O2 + 2 H(+) = protoporphyrinogen IX + 2 CO2 + 2 H2O [RHEA:18257]

Sub-pathway: protoporphyrin-IX from protoporphyrinogen-IX
Step 1 of 1. Genes: FQY83_16035 (A0A5C5TUB4)
  protoporphyrinogen IX + 3 A = protoporphyrin IX + 3 AH2 [RHEA:62000]
